L-cysteine biosynthesis in Streptomyces albireticuli

Class: Amino-acid biosynthesis. Proteins placed by automatic annotation (unreviewed entries).

Sub-pathway: L-cysteine from L-homocysteine and L-serine
Step 1 of 2: cystathionine beta-synthase (EC 4.2.1.22). Genes: CK936_15670 (A0A2A2D6B7)
  L-homocysteine + L-serine = L,L-cystathionine + H2O [RHEA:10112]
